# Two-component system - Luteibacter aegosomaticola
KEGG pathway laes02020
Organism: Luteibacter aegosomaticola (Prokaryotes > Bacteria > other Gammaproteobacteria > Luteibacter)
The steps and any description are KEGG's general ones. This genome's genes are matched to them by orthology.
Class: Environmental Information Processing > Signal transduction

Two-component signal transduction systems enable bacteria to sense, respond, and adapt to changes in their environment or in their intracellular state. Each two-component system consists of a sensor protein-histidine kinase (HK) and a response regulator (RR). In the prototypical two-component pathway, the sensor HK phosphorylates its own conserved His residue in response to a signal(s) in the environment. Subsequently, the phosphoryl group of HK is transferred onto a specific Asp residue on the RR. The activated RR can then effect changes in cellular physiology, often by regulating gene expression. Two-component pathways thus often enable cells to sense and respond to stimuli by inducing changes in transcription.

Interactions and regulation (reference wiring, genes placed by orthology)
Orthophosphate is linked to phoR (relation type not given).
phoR activates phoB by phosphorylation.
Magnesium cation is linked to L2Y96_04540 [phoQ] (relation type not given).
L2Y96_04540 [phoQ] activates L2Y96_04535 [phoP] by phosphorylation.
Polymyxin B is linked to L2Y96_04540 [phoQ] (relation type not given).
Potassium cation is linked to L2Y96_19515 [envZ]/L2Y96_00410 [envZ] (relation type not given).
L2Y96_19515 [envZ]/L2Y96_00410 [envZ] activates ompR by phosphorylation.
L-Fucose is linked to L2Y96_13700 [fusK] (relation type not given).
L2Y96_13700 [fusK] activates L2Y96_13695 [fusR] by phosphorylation.
L-Noradrenaline/L-Adrenaline activates L2Y96_06010 [qseC]/L2Y96_08150 [qseC]/L2Y96_08455 [qseC].
L2Y96_06010 [qseC]/L2Y96_08150 [qseC]/L2Y96_08455 [qseC] activates L2Y96_08145 [qseB]/L2Y96_08460 [qseB] by phosphorylation.
L2Y96_08145 [qseB]/L2Y96_08460 [qseB] induces expression of L2Y96_16680 [fliC], L2Y96_16560 [fliA] and motA/L2Y96_16540 [motA].
Potassium cation activates L2Y96_22405 [kdpD]/L2Y96_01715 [kdpD].
L2Y96_22405 [kdpD]/L2Y96_01715 [kdpD] activates L2Y96_22400 [kdpE]/L2Y96_01720 [kdpE] by phosphorylation.
L2Y96_22400 [kdpE]/L2Y96_01720 [kdpE] induces expression of kdpA, kdpB and kdpC.
L2Y96_07055 [desK]/L2Y96_07060 [desK] activates L2Y96_07065 [desR] by phosphorylation.
Nitrogen is linked to L2Y96_21730 [glnL] (relation type not given).
L2Y96_21730 [glnL] activates ntrC by phosphorylation.
ntrC induces expression of glnA.
L2Y96_18435 [pilS] activates the complex of L2Y96_18440 [pilR] + L2Y96_05100 [rpoN] by phosphorylation.
The complex of L2Y96_18440 [pilR] + L2Y96_05100 [rpoN] induces expression of L2Y96_06645 [pilA]/L2Y96_06650 [pilA].
L-Noradrenaline/L-Adrenaline is linked to L2Y96_06010 [qseC]/L2Y96_08150 [qseC]/L2Y96_08455 [qseC] (relation type not given).
The complex of L2Y96_16395 [pilJ] + L2Y96_16400 [pilI] activates pilG/L2Y96_12525 [pilG] and pilH/L2Y96_16405 [pilH] by phosphorylation.
The complex of L2Y96_16545 [cheA]/L2Y96_07185 [cheA] + L2Y96_09605 [mcp] group (L2Y96_09605 [mcp], L2Y96_10465 [mcp], L2Y96_20995 [mcp], L2Y96_22090 [mcp], L2Y96_00790 [mcp], L2Y96_03765 [mcp], L2Y96_07195 [mcp], L2Y96_07215 [mcp]) + L2Y96_16520 [cheW]/L2Y96_07190 [cheW] activates cheY/L2Y96_17445 [cheY]/L2Y96_07180 [cheY], L2Y96_11375 [cheB]/L2Y96_17230 [cheB]/L2Y96_07210 [cheB] and L2Y96_16740 [cheV] by phosphorylation.
L2Y96_11375 [cheB]/L2Y96_17230 [cheB]/L2Y96_07210 [cheB] inhibits L2Y96_09605 [mcp] group by demethylation.
L2Y96_11380 [cheR]/L2Y96_17225 [cheR]/L2Y96_07200 [cheR] activates L2Y96_09605 [mcp] group by methylation.
L2Y96_22480 [algZ] activates L2Y96_22485 [algR] by phosphorylation.
L2Y96_16230 [regB] activates L2Y96_16235 [regA] by phosphorylation.
L2Y96_16235 [regA] induces expression of L2Y96_03935 [CYC], petA, L2Y96_06765 [CYTB], L2Y96_06770 [CYC1], L2Y96_20005 [cydA], cydB and cydX.
L2Y96_07220 [hsbA] inhibits flgM.
flgM inhibits L2Y96_16560 [fliA].

Genes
phoR (L2Y96_14875): phosphate regulon sensor histidine kinase PhoR [K07636; EC 2.7.13.3]
phoB (L2Y96_14870): phosphate regulon transcriptional regulator PhoB [K07657]
pstS (L2Y96_08420): phosphate ABC transporter substrate-binding protein PstS [K02040]
L2Y96_04540: ATP-binding protein [K07637; EC 2.7.13.3]
L2Y96_04535: response regulator transcription factor [K07660]
L2Y96_19515: ATP-binding protein [K07638; EC 2.7.13.3]
L2Y96_00410: ATP-binding protein [K07638; EC 2.7.13.3]
ompR (L2Y96_00415): two-component system response regulator OmpR [K07659]
L2Y96_09280: Do family serine endopeptidase [K04771; EC 3.4.21.107]
L2Y96_19265: Do family serine endopeptidase [K04771; EC 3.4.21.107]
L2Y96_19525: efflux RND transporter periplasmic adaptor subunit [K07799]
L2Y96_20835: MdtA/MuxA family multidrug efflux RND transporter periplasmic adaptor subunit [K07799]
L2Y96_20925: efflux RND transporter periplasmic adaptor subunit [K07799]
L2Y96_01800: efflux RND transporter periplasmic adaptor subunit [K07799]
L2Y96_03235: efflux RND transporter periplasmic adaptor subunit [K07799]
L2Y96_03545: efflux RND transporter periplasmic adaptor subunit [K07799]
L2Y96_19530: efflux RND transporter permease subunit [K07788]
L2Y96_20840: multidrug efflux RND transporter permease subunit [K07788]
L2Y96_20920: efflux RND transporter permease subunit [K07788]
L2Y96_03550: efflux RND transporter permease subunit [K07788]
L2Y96_10230: efflux RND transporter permease subunit [K07789]
L2Y96_19535: efflux RND transporter permease subunit [K07789]
L2Y96_20845: efflux RND transporter permease subunit [K07789]
L2Y96_20915: efflux RND transporter permease subunit [K07789]
L2Y96_22340: efflux RND transporter permease subunit [K07789]
L2Y96_03555: efflux RND transporter permease subunit [K07789]
L2Y96_06010: ATP-binding protein [K07645; EC 2.7.13.3]
L2Y96_08150: ATP-binding protein [K07645; EC 2.7.13.3]
L2Y96_08455: ATP-binding protein [K07645; EC 2.7.13.3]
L2Y96_08145: response regulator [K07666]
L2Y96_08460: response regulator [K07666]
L2Y96_16680: flagellin [K02406]
L2Y96_16560: RNA polymerase sigma factor FliA [K02405]
L2Y96_16540: flagellar motor protein [K02556]
motA (L2Y96_17435): flagellar motor stator protein MotA [K02556]
L2Y96_22405: sensor histidine kinase KdpD [K07646; EC 2.7.13.3]
L2Y96_01715: DUF4118 domain-containing protein [K07646; EC 2.7.13.3]
L2Y96_22400: response regulator transcription factor [K07667]
L2Y96_01720: response regulator [K07667]
kdpA (L2Y96_22430): potassium-transporting ATPase subunit KdpA [K01546]
kdpA (L2Y96_01700): potassium-transporting ATPase subunit KdpA [K01546]
kdpB (L2Y96_22425): potassium-transporting ATPase subunit KdpB [K01547; EC 7.2.2.6]
kdpB (L2Y96_01710): potassium-transporting ATPase subunit KdpB [K01547; EC 7.2.2.6]
kdpC (L2Y96_22410): potassium-transporting ATPase subunit KdpC [K01548]
kdpC (L2Y96_01705): potassium-transporting ATPase subunit KdpC [K01548]
L2Y96_20255: COX15/CtaA family protein [K02259; EC 1.17.99.9]
dnaA (L2Y96_00005): chromosomal replication initiator protein DnaA [K02313]
mprF (L2Y96_22225): bifunctional lysylphosphatidylglycerol flippase/synthetase MprF [K14205; EC 2.3.2.3]
L2Y96_18400: M15 family metallopeptidase [K08641; EC 3.4.13.22]
L2Y96_22480: histidine kinase [K08082; EC 2.7.13.3]
L2Y96_22485: LytTR family DNA-binding domain-containing protein [K08083]
L2Y96_20680: ATP-binding cassette domain-containing protein [K09697; EC 7.2.2.4]
L2Y96_20675: ABC transporter permease [K09696]
L2Y96_13700: MASE1 domain-containing protein [K20263; EC 2.7.13.3]
L2Y96_13695: response regulator transcription factor [K20264]
L2Y96_10100: response regulator transcription factor [K07687]
L2Y96_10850: response regulator transcription factor [K07687]
L2Y96_02610: response regulator [K07687]
L2Y96_07510: response regulator transcription factor [K07687]
L2Y96_08550: response regulator transcription factor [K07687]
L2Y96_07825: response regulator [K07689]
csrA (L2Y96_07475): carbon storage regulator CsrA [K03563]
L2Y96_08555: transporter substrate-binding domain-containing protein [K07679; EC 2.7.13.3]
L2Y96_04975: beta-lactamase family protein [K01467; EC 3.5.2.6]
L2Y96_07055: sensor histidine kinase [K07778; EC 2.7.13.3]
L2Y96_07060: sensor histidine kinase [K07778; EC 2.7.13.3]
L2Y96_07065: response regulator transcription factor [K07693]
L2Y96_20720: spore coat U domain-containing protein [K27078]
L2Y96_10335: spore coat U domain-containing protein [K27078]
L2Y96_20705: spore coat U domain-containing protein [K27078]
L2Y96_10320: spore coat protein U domain-containing protein [K27078]
L2Y96_10330: molecular chaperone [K07346]
L2Y96_20710: molecular chaperone [K07346]
L2Y96_10325: fimbria/pilus outer membrane usher protein [K07347]
L2Y96_20715: fimbria/pilus outer membrane usher protein [K07347]
L2Y96_00835: fimbrial biogenesis outer membrane usher protein [K07347]
glnD (L2Y96_16905): [protein-PII] uridylyltransferase [K00990; EC 2.7.7.59]
L2Y96_21730: ATP-binding protein [K07708; EC 2.7.13.3]
ntrC (L2Y96_21725): nitrogen regulation protein NR(I) [K07712]
glnA (L2Y96_00645): type I glutamate--ammonia ligase [K01915; EC 6.3.1.2]
L2Y96_15755: acetyl-CoA C-acyltransferase [K00626; EC 2.3.1.9]
L2Y96_21695: acetyl-CoA C-acetyltransferase [K00626; EC 2.3.1.9]
dctA (L2Y96_10170): C4-dicarboxylate transporter DctA [K11103]
L2Y96_21945: dicarboxylate/amino acid:cation symporter [K11103]
L2Y96_03895: dicarboxylate/amino acid:cation symporter [K11103]
L2Y96_18435: ATP-binding protein [K02668; EC 2.7.13.3]
L2Y96_18440: sigma-54 dependent transcriptional regulator [K02667]
L2Y96_05100: RNA polymerase factor sigma-54 [K03092]
L2Y96_06645: pilin [K02650]
L2Y96_06650: pilin [K02650]
L2Y96_11380: protein-glutamate O-methyltransferase CheR [K00575; EC 2.1.1.80]
L2Y96_17225: protein-glutamate O-methyltransferase CheR [K00575; EC 2.1.1.80]
L2Y96_07200: protein-glutamate O-methyltransferase CheR [K00575; EC 2.1.1.80]
L2Y96_09605: methyl-accepting chemotaxis protein [K03406]
L2Y96_10465: methyl-accepting chemotaxis protein [K03406]
L2Y96_20995: methyl-accepting chemotaxis protein [K03406]
L2Y96_22090: methyl-accepting chemotaxis protein [K03406]
L2Y96_00790: methyl-accepting chemotaxis protein [K03406]
L2Y96_03765: Cache 3/Cache 2 fusion domain-containing protein [K03406]
L2Y96_07195: methyl-accepting chemotaxis protein [K03406]
L2Y96_07215: methyl-accepting chemotaxis protein [K03406]
L2Y96_16520: chemotaxis protein CheW [K03408]
L2Y96_07190: chemotaxis protein CheW [K03408]
L2Y96_16545: chemotaxis protein CheA [K03407; EC 2.7.13.3]
L2Y96_07185: chemotaxis protein CheA [K03407; EC 2.7.13.3]
cheY (L2Y96_16555): chemotaxis response regulator CheY [K03413]
L2Y96_17445: response regulator [K03413]
L2Y96_07180: response regulator [K03413]
L2Y96_11375: chemotaxis protein CheB [K03412; EC 3.1.1.61, 3.5.1.44]
L2Y96_17230: chemotaxis protein CheB [K03412; EC 3.1.1.61, 3.5.1.44]
L2Y96_07210: chemotaxis response regulator protein-glutamate methylesterase [K03412; EC 3.1.1.61, 3.5.1.44]
L2Y96_16740: chemotaxis protein [K03415]
L2Y96_16395: methyl-accepting chemotaxis protein [K02660]
L2Y96_16400: chemotaxis protein CheW [K02659]
L2Y96_12525: hypothetical protein [K02657]
pilG (L2Y96_16410): twitching motility response regulator PilG [K02657]
pilH (L2Y96_14080): twitching motility response regulator PilH [K02658]
L2Y96_16405: response regulator [K02658]
L2Y96_16380: chemotaxis protein CheW [K06598]
L2Y96_16655: sigma-54 dependent transcriptional regulator [K10941]
crp (L2Y96_02750): cAMP-activated global transcriptional regulator CRP [K10914]
L2Y96_16230: ATP-binding protein [K15011; EC 2.7.13.3]
L2Y96_16235: response regulator transcription factor [K15012]
petA (L2Y96_06760): ubiquinol-cytochrome c reductase iron-sulfur subunit [K00411; EC 7.1.1.8]
L2Y96_06765: cytochrome bc complex cytochrome b subunit [K00412]
L2Y96_06770: cytochrome c1 [K00413]
L2Y96_03935: c-type cytochrome [K08738]
L2Y96_20005: cytochrome ubiquinol oxidase subunit I [K00425; EC 7.1.1.7]
cydB (L2Y96_20010): cytochrome d ubiquinol oxidase subunit II [K00426; EC 7.1.1.7]
cydX (L2Y96_20015): cytochrome bd-I oxidase subunit CydX [K00424; EC 7.1.1.7]
L2Y96_15240: TolC family protein [K12340]
L2Y96_19730: TolC family outer membrane protein [K12340]
L2Y96_00240: TolC family outer membrane protein [K12340]
L2Y96_09920: polysaccharide biosynthesis/export family protein [K01991]
L2Y96_11740: polysaccharide biosynthesis/export family protein [K01991]
L2Y96_11765: low molecular weight phosphotyrosine protein phosphatase [K25307; EC 3.1.3.48]
L2Y96_11680: polysaccharide biosynthesis tyrosine autokinase [K16692; EC 2.7.10.3]
L2Y96_19945: sigma-70 family RNA polymerase sigma factor [K23514]
L2Y96_11790: FecR domain-containing protein [K07165]
L2Y96_12465: FecR domain-containing protein [K07165]
L2Y96_00950: FecR domain-containing protein [K07165]
L2Y96_03480: FecR domain-containing protein [K07165]
L2Y96_05305: FecR family protein [K07165]
L2Y96_17875: ATP-binding protein [K20975; EC 2.7.13.3]
L2Y96_07220: STAS domain-containing protein [K20978]
flgM (L2Y96_16755): flagellar biosynthesis anti-sigma factor FlgM [K02398]
